One subsystem of EMBL GEMs Lactobacillus ghanensis DSM 18630, a genome-scale metabolic model of Lactobacillus ghanensis DSM 18630: 18 reactions and 13 genes.
The model file names no subsystems; reactions are grouped by the subsystem or pathway that their identifiers have in BiGG, VMH, KEGG or MetaCyc, so a group may be only a fragment of its pathway.

- H+ [cytosol] + 2 Chloride [periplasm] -> 2 Chloride [cytosol] + H+ [periplasm]. Chloride transport out via proton antiport (2:1) (periplasm), encoded by FC89_RS12175.
- ATP [cytosol] + Co2+ [cytosol] + H2O [cytosol] -> ADP [cytosol] + H+ [cytosol] + Phosphate [cytosol] + Co2+ [periplasm]. Cobalt (Co+2) ABC transporter (periplasm), encoded by FC89_RS12950.
- Co2+ [cytosol] + H+ [periplasm] -> H+ [cytosol] + Co2+ [periplasm]. Cobalt (Co+2) transport out via proton antiport (periplasm), encoded by FC89_RS08155.
- Reduced FMN + Isethionic acid + O2 -> FMN + Glycolaldehyde + H+ + H2O + Sulfite in the cytosol. FMNH2-dependent monooxygenase (EC 1.14.14.5), no gene assigned.
- ATP [cytosol] + H2O [cytosol] + Fe2+ [periplasm] -> ADP [cytosol] + Fe2+ [cytosol] + H+ [cytosol] + Phosphate [cytosol]. Iron (II) transport via ABC system (periplasm), encoded by ychF or FC89_RS11895.
- ATP [cytosol] + H2O [cytosol] + Potassium [periplasm] -> ADP [cytosol] + H+ [cytosol] + Potassium [cytosol] + Phosphate [cytosol]. Potassium ABC transporter (periplasm) (EC 3.6.3.12), encoded by kdpA and kdpB and kdpC.
- H+ [periplasm] + Potassium [periplasm] -> H+ [cytosol] + Potassium [cytosol]. Potassium transport in via proton symport (periplasm), encoded by WP_057871543.1.
- ATP [cytosol] + H2O [cytosol] + Magnesium [periplasm] -> ADP [cytosol] + H+ [cytosol] + Magnesium [cytosol] + Phosphate [cytosol]. Magnesium (Mg+2) ABC transporter (ubtake, periplasm) (EC 3.6.3.2), encoded by FC89_RS07975 or mgtA.
- Mn2+ [cytosol] + H+ [periplasm] -> H+ [cytosol] + Mn2+ [periplasm]. Manganese (Mn+2) transport out via proton antiport (periplasm), encoded by FC89_RS08155.
- Ammonium [periplasm] <-> Ammonium [cytosol]. Ammonia reversible transport (periplasm), encoded by FC89_RS11410 (can also be spontaneous).
- H+ [periplasm] + Phosphate [periplasm] <-> H+ [cytosol] + Phosphate [cytosol]. Phosphate reversible transport via symport (periplasm), no gene assigned.
- H+ [periplasm] + Sulfate [periplasm] -> H+ [cytosol] + Sulfate [cytosol]. Sulfate transport in via proton symport (periplasm to cytoplasm), no gene assigned.
- ATP [cytosol] + H2O [cytosol] + Zinc [cytosol] -> ADP [cytosol] + H+ [cytosol] + Phosphate [cytosol] + Zinc [periplasm]. Zinc (Zn+2) ABC transporter, efflux (periplasm) (EC 3.6.3.5), encoded by WP_083485448.1.
- Zinc [cytosol] + H+ [periplasm] -> H+ [cytosol] + Zinc [periplasm]. Zinc (Zn+2) transport out via proton antiport (periplasm), encoded by FC89_RS08155.
- Cadmium [cytosol] + H+ [periplasm] -> H+ [cytosol] + Cadmium [periplasm]. Cadmium (Cd+2) transport out via proton antiport (periplasm), encoded by FC89_RS08155.
- Cadmium [periplasm] -> Cadmium [cytosol]. Cadmium (+2) transport in via permease (no H+), no gene assigned.
- Nickel [cytosol] + H+ [periplasm] -> H+ [cytosol] + Nickel [periplasm]. Nickle (Ni+2) transport out via proton antiport (periplasm), encoded by FC89_RS08155.
- ATP [cytosol] + H2O [cytosol] + Nickel [periplasm] -> ADP [cytosol] + H+ [cytosol] + Nickel [cytosol] + Phosphate [cytosol]. Nickel transport via ABC system (uptake, periplasm) (EC 3.6.3.24), encoded by mgtA.

Subsystem: Inorganic Ion Transport and Metabolism